Organism: Helicobacter anseris. Proteins placed by automatic annotation (unreviewed entries).

Other members. Genes: CQA57_00020 (A0A3D8JAG0)

Pathway: L-methionine biosynthesis via salvage pathway (amino-acid biosynthesis) in Helicobacter anseris.
